A KEGG organism pathway
Organism: Flavobacterium sangjuense (Prokaryotes > Bacteria > Bacteroidota > Flavobacterium)
The steps and any description are KEGG's general ones. This genome's genes are matched to them by orthology.

[Reactions]
  3-Oxopropanoate => Acetyl-CoA. 3-Oxopropanoate + CoA + NAD+ <=> Acetyl-CoA + CO2 + NADH + H+ (R00705, EC 1.2.1.18, 1.2.1.27). Catalysed by malonate-semialdehyde dehydrogenase (acetylating) / methylmalonate-semialdehyde dehydrogenase: bauC (GS03_00740).
  3-Oxopropanoate => Acetyl-CoA. 3-Oxopropanoate + CoA + NADP+ <=> Acetyl-CoA + CO2 + NADPH + H+ (R00706, EC 1.2.1.18). Catalysed by malonate-semialdehyde dehydrogenase (acetylating) / methylmalonate-semialdehyde dehydrogenase: bauC.
  Glycerone phosphate => D-Glyceraldehyde 3-phosphate. D-Glyceraldehyde 3-phosphate <=> Glycerone phosphate (R01015, EC 5.3.1.1). Catalysed by triosephosphate isomerase (TIM): tpiA (GS03_01289).

This pathway is Inositol phosphate metabolism - Flavobacterium sangjuense.
KEGG pathway fsn00562
Class: Metabolism > Carbohydrate metabolism
